Organism: Capsella grandiflora. PlantSEED functional roles with their genes and reactions; genes were assigned by protein similarity to curated Arabidopsis enzymes.

V-type ATP synthase subunit A (EC 3.6.3.14)
  genes: Cagra.1361s0033.1
  ADP [inside] + Phosphate [inside] + 4 H+ [outside] <=> H2O [inside] + ATP [inside] + 3 H+ [inside]
V-type ATP synthase subunit B (EC 3.6.3.14)
  genes: Cagra.0799s0073.1, Cagra.1383s0038.1, Cagra.1136s0005.1
  ADP [inside] + Phosphate [inside] + 4 H+ [outside] <=> H2O [inside] + ATP [inside] + 3 H+ [inside]
V-type ATP synthase subunit C (EC 3.6.3.14)
  genes: Cagra.0568s0203.1
  ADP [inside] + Phosphate [inside] + 4 H+ [outside] <=> H2O [inside] + ATP [inside] + 3 H+ [inside]
V-type ATP synthase subunit D (EC 3.6.3.14)
  genes: Cagra.0686s0086.1
  ADP [inside] + Phosphate [inside] + 4 H+ [outside] <=> H2O [inside] + ATP [inside] + 3 H+ [inside]
V-type ATP synthase subunit E (EC 3.6.3.14)
  genes: Cagra.2991s0036.1, Cagra.4011s0002.1, Cagra.0062s0020.1
  ADP [inside] + Phosphate [inside] + 4 H+ [outside] <=> H2O [inside] + ATP [inside] + 3 H+ [inside]
V-type ATP synthase subunit F (EC 3.6.3.14)
  genes: Cagra.0635s0020.1
  ADP [inside] + Phosphate [inside] + 4 H+ [outside] <=> H2O [inside] + ATP [inside] + 3 H+ [inside]
V-type ATP synthase subunit G (EC 3.6.3.14)
  genes: Cagra.1226s0035.1, Cagra.1561s0006.1, Cagra.3467s0034.1
  ADP [inside] + Phosphate [inside] + 4 H+ [outside] <=> H2O [inside] + ATP [inside] + 3 H+ [inside]
V-type ATP synthase subunit H (EC 3.6.3.14)
  genes: Cagra.7167s0008.1
  ADP [inside] + Phosphate [inside] + 4 H+ [outside] <=> H2O [inside] + ATP [inside] + 3 H+ [inside]

PlantSEED subsystem: V-Type ATP synthase (vacuolar).
Class: Energy; Nucleic acids